Galactose metabolism in Lentilactobacillus kisonensis DSM 19906 = JCM 15041

Class: Carbohydrate metabolism. Proteins placed by automatic annotation (unreviewed entries).

Member: galactokinase (EC 2.7.1.6). Genes: galK (FC98_GL001468, A0A0R1NJN4)
  alpha-D-galactose + ATP = alpha-D-galactose 1-phosphate + ADP + H(+) [RHEA:13553]
Member: UDP-glucose--hexose-1-phosphate uridylyltransferase (EC 2.7.7.12). Genes: galT (FC98_GL001470, A0A0R1NVP2)
  alpha-D-galactose 1-phosphate + UDP-alpha-D-glucose = alpha-D-glucose 1-phosphate + UDP-alpha-D-galactose [RHEA:13989]
Member: UDP-glucose 4-epimerase (EC 5.1.3.2). Genes: FC98_GL001469 (A0A0R1NIY2)
  UDP-alpha-D-glucose = UDP-alpha-D-galactose [RHEA:22168]
